Thiamine diphosphate biosynthesis in Agromyces protaetiae

Class: Cofactor biosynthesis. Proteins placed by automatic annotation (unreviewed entries).

Sub-pathway: 4-amino-2-methyl-5-diphosphomethylpyrimidine from 5-amino-1-(5-phospho-D-ribosyl)imidazole
Step 2 of 3: hydroxymethylpyrimidine kinase (EC 2.7.1.49); phosphooxymethylpyrimidine kinase (EC 2.7.4.7). Genes: ET445_06115 (A0A4P6F9W8)
  4-amino-5-hydroxymethyl-2-methylpyrimidine + ATP = 4-amino-2-methyl-5-(phosphooxymethyl)pyrimidine + ADP + H(+) [RHEA:23096]
  4-amino-2-methyl-5-(phosphooxymethyl)pyrimidine + ATP = 4-amino-2-methyl-5-(diphosphooxymethyl)pyrimidine + ADP [RHEA:19893]

Sub-pathway: 4-methyl-5-(2-phosphoethyl)-thiazole from 5-(2-hydroxyethyl)-4-methylthiazole
Step 1 of 1: hydroxyethylthiazole kinase (EC 2.7.1.50). Genes: thiM (ET445_06125, A0A4P6FAJ8)
  5-(2-hydroxyethyl)-4-methylthiazole + ATP = 4-methyl-5-(2-phosphooxyethyl)-thiazole + ADP + H(+) [RHEA:24212]

Sub-pathway: thiamine phosphate from 4-amino-2-methyl-5-diphosphomethylpyrimidine and 4-methyl-5-(2-phosphoethyl)-thiazole
Step 1 of 1: thiamine phosphate synthase (EC 2.5.1.3). Genes: thiE (ET445_06120, A0A4V0YH00)
  2-[(2R,5Z)-2-carboxy-4-methylthiazol-5(2H)-ylidene]ethyl phosphate + 4-amino-2-methyl-5-(diphosphooxymethyl)pyrimidine + 2 H(+) = thiamine phosphate + CO2 + diphosphate [RHEA:47844]
  4-methyl-5-(2-phosphooxyethyl)-thiazole + 4-amino-2-methyl-5-(diphosphooxymethyl)pyrimidine + H(+) = thiamine phosphate + diphosphate [RHEA:22328]
  2-(2-carboxy-4-methylthiazol-5-yl)ethyl phosphate + 4-amino-2-methyl-5-(diphosphooxymethyl)pyrimidine + 2 H(+) = thiamine phosphate + CO2 + diphosphate [RHEA:47848]
